Organism: Oryzomonas japonica. Proteins placed by automatic annotation (unreviewed entries).

Member: cytochrome-c oxidase (EC 7.1.1.9). Genes: ctaD (F6V25_05775, A0A7J4ZRT8)
  4 Fe(II)-[cytochrome c] + O2 + 8 H(+)(in) = 4 Fe(III)-[cytochrome c] + 2 H2O + 4 H(+)(out) [RHEA:11436]

Pathway: oxidative phosphorylation (energy metabolism) in Oryzomonas japonica.
